TTC3
Organism: Homo sapiens
Evidence: text mining, prediction, high-throughput screens or automatic expansion of pathway diagrams; not curated as such by hand
Identifier: P53804
Protein name: E3 ubiquitin-protein ligase TTC3

Text-mined or predicted regulation:
1. EGF (Pro-epidermal growth factor) acts on TTC3 [BEL-Large-Corpus; PMID 17081983]
2. Transcription factors without a cited paper, each regulates transcription of TTC3: CEBPA [HOCOMOCO, JASPAR, PAZAR, DoRothEA confidence C]; CTCF, E2F1, E2F4, ETS1, GATA3, HNF4A, MITF, PRDM14, TFAP2C [PAZAR, DoRothEA confidence D]; FOXA1 [ENCODE-proximal, PAZAR, DoRothEA confidence D]; FOXA2 [ENCODE-proximal]; MEIS2, NRF1, PKNOX1, SNAPC4, SOX10, TCF4 [ReMap, DoRothEA confidence D]; TAL1 [HOCOMOCO, PAZAR, DoRothEA confidence C]
3. Phosphorylation at Ser1923 by EGF [BEL-Large-Corpus; PMID 17081983]
4. Phosphorylation at Ser1935 by EGF [BEL-Large-Corpus; PMID 17081983]
5. Phosphorylation at Thr1938 by EGF [BEL-Large-Corpus; PMID 17081983]